Organism: Nanobdella aerobiophila, genome GCF_023169545.1 (Other_Archaea); 15 of 21 orthologous groups of one pathway present.

- RpsB, Ribosomal protein S2 (COG0052): MJ2HA_RS02600 (WP_258392993.1, 207 aa)
- RpsC, Ribosomal protein S3 (COG0092): MJ2HA_RS03735 (WP_258393206.1, 227 aa)
- RpsD, Ribosomal protein S4 or related protein (COG0522): MJ2HA_RS01270 (WP_258393458.1, 185 aa)
- RpsE, Ribosomal protein S5 (COG0098): MJ2HA_RS03680 (WP_258393196.1, 252 aa)
- RpsG, Ribosomal protein S7 (COG0049): MJ2HA_RS00625 (WP_258393340.1, 200 aa)
- RpsH, Ribosomal protein S8 (COG0096): MJ2HA_RS03835 (WP_258393222.1, 124 aa)
- RpsI, Ribosomal protein S9 (COG0103): MJ2HA_RS01105 (WP_258393426.1, 132 aa)
- RpsJ, Ribosomal protein S10 (COG0051): MJ2HA_RS00155 (WP_258393252.1, 104 aa)
- RpsK, Ribosomal protein S11 (COG0100): MJ2HA_RS01580 (WP_258393513.1, 131 aa)
- RpsL, Ribosomal protein S12 (COG0048): MJ2HA_RS00615 (WP_258393338.1, 142 aa)
- RpsM, Ribosomal protein S13 (COG0099): MJ2HA_RS01275 (WP_258393459.1, 168 aa)
- RpsN, Ribosomal protein S14 (COG0199): MJ2HA_RS03850 (WP_259369954.1, 120 aa)
- RpsO, Ribosomal protein S15P/S13E (COG0184): MJ2HA_RS01615 (WP_258393519.1, 127 aa)
- RpsQ, Ribosomal protein S17 (COG0186): MJ2HA_RS03260 (WP_258393117.1, 111 aa)
- RpsS, Ribosomal protein S19 (COG0185): MJ2HA_RS03595 (WP_258393180.1, 136 aa)
Not found in this genome: RpsA (COG0539), RpsF (COG0360), RpsP (COG0228), RpsR (COG0238), RpsT (COG0268), RpsU (COG0828)

Pathway or system: Ribosome 30S subunit.
